L-lysine biosynthesis via AAA pathway in Myroides albus

Class: Amino-acid biosynthesis. Proteins placed by automatic annotation (unreviewed entries).

Sub-pathway: L-lysine from L-alpha-aminoadipate (fungal route)
Step 3 of 3: saccharopine dehydrogenase (NAD(+), L-lysine-forming) (EC 1.5.1.7). Genes: GJV76_04655 (A0A6I3LD70)
  L-saccharopine + NAD(+) + H2O = L-lysine + 2-oxoglutarate + NADH + H(+) [RHEA:12440]
